Alanine, aspartate and glutamate metabolism - Sediminicola sp. YIK13
KEGG pathway syi00250
Organism: Sediminicola sp. YIK13 (Prokaryotes > Bacteria > Bacteroidota > Sediminicola)
Projected from a reference pathway through KEGG orthologs, so not all of it need apply to this organism.
Class: Metabolism > Amino acid metabolism

[Reactions]
4-Aminobutanoate <=> Succinate semialdehyde. 4-Aminobutanoate + 2-Oxoglutarate <=> Succinate semialdehyde + L-Glutamate (R01648, EC 2.6.1.19). Catalysed by 4-aminobutyrate aminotransferase / (S)-3-amino-2-methylpropionate transaminase / 5-aminovalerate transaminase: SB49_14360.
Succinate semialdehyde => Succinate. Succinate semialdehyde + NAD+ + H2O <=> Succinate + NADH + H+ (R00713, EC 1.2.1.16, 1.2.1.24). Catalysed by succinate-semialdehyde dehydrogenase: SB49_09070.
Succinate semialdehyde => Succinate. Succinate semialdehyde + NADP+ + H2O <=> Succinate + NADPH + H+ (R00714, EC 1.2.1.16). Catalysed by succinate-semialdehyde dehydrogenase: SB49_09070.
L-Glutamate <=> Ammonia + 2-Oxoglutarate. L-Glutamate + NADP+ + H2O <=> 2-Oxoglutarate + Ammonia + NADPH + H+ (R00248, EC 1.4.1.13, 1.4.1.4). Catalysed by glutamate dehydrogenase (NADP+): SB49_13115; glutamate synthase (NADPH) large chain: SB49_09115; glutamate synthase (NADPH) small chain: gltD (SB49_09120).
L-Glutamine + 2-Oxoglutarate => L-Glutamate. 2 L-Glutamate + NADP+ <=> L-Glutamine + 2-Oxoglutarate + NADPH + H+ (R00114, EC 1.4.1.13). Catalysed by glutamate synthase (NADPH) large chain: SB49_09115; glutamate synthase (NADPH) small chain: gltD.
L-Glutamate => L-Glutamine. ATP + L-Glutamate + Ammonia <=> ADP + Orthophosphate + L-Glutamine (R00253, EC 6.3.1.2). Catalysed by glutamine synthetase: SB49_07545, SB49_07550.
L-Glutamine => Ammonia + L-Glutamate. L-Glutamine + H2O <=> L-Glutamate + Ammonia (R00256, EC 3.5.1.2, 6.3.5.5). Catalysed by glutaminase: SB49_02085; carbamoyl-phosphate synthase large subunit: SB49_05815; carbamoyl-phosphate synthase small subunit: SB49_08660.
L-Glutamine => Carbamoyl phosphate. 2 ATP + L-Glutamine + HCO3- + H2O <=> 2 ADP + Orthophosphate + L-Glutamate + Carbamoyl phosphate (R00575, EC 6.3.5.5). Catalysed by carbamoyl-phosphate synthase large subunit: SB49_05815; carbamoyl-phosphate synthase small subunit: SB49_08660.
2-Oxoglutaramate => 2-Oxoglutarate. 2-Oxoglutaramate + H2O <=> 2-Oxoglutarate + Ammonia (R00269, EC 3.5.1.3). Catalysed by omega-amidase: SB49_13235.
L-Glutamine => D-Glucosamine 6-phosphate. L-Glutamine + D-Fructose 6-phosphate <=> L-Glutamate + D-Glucosamine 6-phosphate (R00768, EC 2.6.1.16). Catalysed by glutamine---fructose-6-phosphate transaminase (isomerizing): SB49_13315.
L-Glutamine => 5-Phosphoribosylamine. 5-Phosphoribosylamine + Diphosphate + L-Glutamate <=> L-Glutamine + 5-Phospho-alpha-D-ribose 1-diphosphate + H2O (R01072, EC 2.4.2.14). Catalysed by amidophosphoribosyltransferase: SB49_12835.
(S)-1-Pyrroline-5-carboxylate <=> L-Glutamate. (S)-1-Pyrroline-5-carboxylate + NAD+ + 2 H2O <=> L-Glutamate + NADH + H+ (R00707, EC 1.2.1.88). Catalysed by 1-pyrroline-5-carboxylate dehydrogenase: SB49_00410.
(S)-1-Pyrroline-5-carboxylate <=> L-Glutamate. (S)-1-Pyrroline-5-carboxylate + NADP+ + 2 H2O <=> L-Glutamate + NADPH + H+ (R00708, EC 1.2.1.88). Catalysed by 1-pyrroline-5-carboxylate dehydrogenase: SB49_00410.
Pyruvate => L-Alanine. L-Alanine + NAD+ + H2O <=> Pyruvate + Ammonia + NADH + H+ (R00396, EC 1.4.1.1). Catalysed by alanine dehydrogenase: SB49_04550, SB49_13745.
2-Oxosuccinamate => Oxaloacetate. 2-Oxosuccinamate + H2O <=> Oxaloacetate + Ammonia (R00348, EC 3.5.1.3). Catalysed by omega-amidase: SB49_13235.
L-Aspartate <=> Oxaloacetate. L-Aspartate + 2-Oxoglutarate <=> Oxaloacetate + L-Glutamate (R00355, EC 2.6.1.1). Catalysed by aspartate aminotransferase: SB49_01785, SB49_00395, SB49_00650.
L-Asparagine => L-Aspartate. L-Asparagine + H2O <=> L-Aspartate + Ammonia (R00485, EC 3.5.1.1). Catalysed by L-asparaginase: SB49_14485.
L-Aspartate <=> L-Asparagine. ATP + L-Aspartate + L-Glutamine + H2O <=> AMP + Diphosphate + L-Asparagine + L-Glutamate (R00578, EC 6.3.5.4). Catalysed by asparagine synthase (glutamine-hydrolysing): asnB (SB49_07835).
L-Aspartate => N6-(1,2-Dicarboxyethyl)-AMP. GTP + IMP + L-Aspartate <=> GDP + Orthophosphate + N6-(1,2-Dicarboxyethyl)-AMP (R01135, EC 6.3.4.4). Catalysed by adenylosuccinate synthase: SB49_06695.
N6-(1,2-Dicarboxyethyl)-AMP => Fumarate. N6-(1,2-Dicarboxyethyl)-AMP <=> Fumarate + AMP (R01083, EC 4.3.2.2). Catalysed by adenylosuccinate lyase: SB49_05725.
L-Aspartate => N-Carbamoyl-L-aspartate. Carbamoyl phosphate + L-Aspartate <=> Orthophosphate + N-Carbamoyl-L-aspartate (R01397, EC 2.1.3.2). Catalysed by aspartate carbamoyltransferase catalytic subunit: SB49_01935.
L-Aspartate => N-(L-Arginino)succinate. ATP + L-Citrulline + L-Aspartate <=> AMP + Diphosphate + N-(L-Arginino)succinate (R01954, EC 6.3.4.5). Catalysed by argininosuccinate synthase: SB49_09845.
N-(L-Arginino)succinate => Fumarate. N-(L-Arginino)succinate <=> Fumarate + L-Arginine (R01086, EC 4.3.2.1). Catalysed by argininosuccinate lyase: SB49_09885.
